Peptidoglycan biosynthesis in Phaeobacter italicus

Class: Cell wall biogenesis. Proteins placed by automatic annotation (unreviewed entries).

Member: D-alanine--D-alanine ligase (EC 6.3.2.4). Genes: ddlB (NIT7321_02329, A0A0H5DAL4)
  2 D-alanine + ATP = D-alanyl-D-alanine + ADP + phosphate + H(+) [RHEA:11224]
Member: UDP-N-acetylmuramate dehydrogenase (EC 1.3.1.98). Genes: murB (NIT7321_02328, A0A0H5DIH1)
  UDP-N-acetyl-alpha-D-muramate + NADP(+) = UDP-N-acetyl-3-O-(1-carboxyvinyl)-alpha-D-glucosamine + NADPH + H(+) [RHEA:12248]
Member: glutamate racemase (EC 5.1.1.3). Genes: murI (NIT7321_00207, A0A0H5CXN9)
  L-glutamate = D-glutamate [RHEA:12813]
Member: UDP-N-acetylmuramoyl-L-alanine--D-glutamate ligase (EC 6.3.2.9). Genes: murD (NIT7321_02321, A0A0H5D3X7)
  UDP-N-acetyl-alpha-D-muramoyl-L-alanine + D-glutamate + ATP = UDP-N-acetyl-alpha-D-muramoyl-L-alanyl-D-glutamate + ADP + phosphate + H(+) [RHEA:16429]
Member: UDP-N-acetylglucosamine 1-carboxyvinyltransferase (EC 2.5.1.7). Genes: murA (NIT7321_03136, A0A0H5D6F1)
  phosphoenolpyruvate + UDP-N-acetyl-alpha-D-glucosamine = UDP-N-acetyl-3-O-(1-carboxyvinyl)-alpha-D-glucosamine + phosphate [RHEA:18681]
Member: UDP-N-acetylmuramate--L-alanine ligase (EC 6.3.2.8). Genes: murC (NIT7321_02325, A0A0H5D2M9)
  UDP-N-acetyl-alpha-D-muramate + L-alanine + ATP = UDP-N-acetyl-alpha-D-muramoyl-L-alanine + ADP + phosphate + H(+) [RHEA:23372]
Member: UDP-N-acetylmuramoyl-L-alanyl-D-glutamate--2,6-diaminopimelate ligase (EC 6.3.2.13). Genes: murE (NIT7321_02317, A0A0H5D354)
  UDP-N-acetyl-alpha-D-muramoyl-L-alanyl-D-glutamate + meso-2,6-diaminopimelate + ATP = UDP-N-acetyl-alpha-D-muramoyl-L-alanyl-gamma-D-glutamyl-meso-2,6-diaminopimelate + ADP + phosphate + H(+) [RHEA:23676]
Member: peptidoglycan glycosyltransferase (EC 2.4.99.28). Genes: pbpF (NIT7321_03068, A0A0H5D4Z4), pbpG_2 (NIT7321_03850, A0A0H5D7A3), mrcA (NIT7321_00866, A0A0H5DEW2), mrdB (NIT7321_01471, A0A0H5DGQ1), pbpG_1 (NIT7321_03312, A0A0H5DL06)
  [GlcNAc-(1->4)-Mur2Ac(oyl-L-Ala-gamma-D-Glu-L-Lys-D-Ala-D-Ala)](n)-di-trans,octa-cis-undecaprenyl diphosphate + beta-D-GlcNAc-(1->4)-Mur2Ac(oyl-L-Ala-gamma-D-Glu-L-Lys-D-Ala-D-Ala)-di-trans,octa-cis-undecaprenyl diphosphate = [GlcNAc-(1->4)-Mur2Ac(oyl-L-Ala-gamma-D-Glu-L-Lys-D-Ala-D-Ala)](n+1)-di-trans,octa-cis-undecaprenyl diphosphate + di-trans,octa-cis-undecaprenyl diphosphate + H(+) [RHEA:23708]
Member: UDP-N-acetylmuramoyl-tripeptide--D-alanyl-D-alanine ligase (EC 6.3.2.10). Genes: murF (NIT7321_02318, A0A0H5DIG8)
  D-alanyl-D-alanine + UDP-N-acetyl-alpha-D-muramoyl-L-alanyl-gamma-D-glutamyl-meso-2,6-diaminopimelate + ATP = UDP-N-acetyl-alpha-D-muramoyl-L-alanyl-gamma-D-glutamyl-meso-2,6-diaminopimeloyl-D-alanyl-D-alanine + ADP + phosphate + H(+) [RHEA:28374]
Member: phospho-N-acetylmuramoyl-pentapeptide-transferase (EC 2.7.8.13). Genes: mraY (NIT7321_02319, A0A0H5DAI2)
  UDP-N-acetyl-alpha-D-muramoyl-L-alanyl-gamma-D-glutamyl-meso-2,6-diaminopimeloyl-D-alanyl-D-alanine + di-trans,octa-cis-undecaprenyl phosphate = di-trans,octa-cis-undecaprenyl diphospho-N-acetyl-alpha-D-muramoyl-L-alanyl-D-glutamyl-meso-2,6-diaminopimeloyl-D-alanyl-D-alanine + UMP [RHEA:28386]
Member: undecaprenyldiphospho-muramoylpentapeptide beta-N-acetylglucosaminyltransferase (EC 2.4.1.227). Genes: murG (NIT7321_02324, A0A0H5D2U8)
  di-trans,octa-cis-undecaprenyl diphospho-N-acetyl-alpha-D-muramoyl-L-alanyl-D-glutamyl-meso-2,6-diaminopimeloyl-D-alanyl-D-alanine + UDP-N-acetyl-alpha-D-glucosamine = di-trans,octa-cis-undecaprenyl diphospho-[N-acetyl-alpha-D-glucosaminyl-(1->4)]-N-acetyl-alpha-D-muramoyl-L-alanyl-D-glutamyl-meso-2,6-diaminopimeloyl-D-alanyl-D-alanine + UDP + H(+) [RHEA:31227]
Other members. Genes: ynhG_2 (NIT7321_00388, A0A0H5CWY9), erfK_2 (NIT7321_00403, A0A0H5CX01), erfK_3 (NIT7321_00430, A0A0H5CXS8), ynhG_1 (NIT7321_00379, A0A0H5CY81), ynhG_5 (NIT7321_00929, A0A0H5CYX8), NIT7321_00926 (A0A0H5D019), dacC (NIT7321_01549, A0A0H5D0B9), murJ (NIT7321_01450, A0A0H5D0M0), erfK_4 (NIT7321_01490, A0A0H5D0Q8), NIT7321_03414 (A0A0H5D601), erfK_5 (NIT7321_03606, A0A0H5D6L3), erfK_1 (NIT7321_00183, A0A0H5DCG5), ynhG_3 (NIT7321_00391, A0A0H5DDG2), ynhG_4 (NIT7321_00431, A0A0H5DDK3), NIT7321_00695 (A0A0H5DEE8), NIT7321_03604 (A0A0H5DG35)
